A KEGG organism pathway
Organism: Vitreoscilla stercoraria (Prokaryotes > Bacteria > Betaproteobacteria > Vitreoscilla)
The steps and any description are KEGG's general ones. This genome's genes are matched to them by orthology.

## Reactions
D-Glucose 1-phosphate => UDP-glucose. UTP + D-Glucose 1-phosphate <=> Diphosphate + UDP-glucose (R00289, EC 2.7.7.9). Catalysed by UTP--glucose-1-phosphate uridylyltransferase: galU (LVJ81_00485).
D-Glucose 1-phosphate <=> D-Glucose 6-phosphate (R08639, EC 5.4.2.2). Catalysed by phosphomannomutase / phosphoglucomutase: LVJ81_08905.
D-Glucose 6-phosphate <=> D-Fructose 6-phosphate (R00771, EC 5.3.1.9). Catalysed by glucose-6-phosphate isomerase: pgi (LVJ81_10130).

This pathway is Starch and sucrose metabolism - Vitreoscilla stercoraria.
KEGG pathway vst00500
Class: Metabolism > Carbohydrate metabolism
